# Flagellar assembly - Streptococcus rubneri
KEGG pathway srun02040
Organism: Streptococcus rubneri (Prokaryotes > Bacteria > Bacilli > Streptococcus)
Derived from the reference map by orthology, which does not show that the pathway is active here.
Only part of this genome's gene assignments is listed here.
Class: Cellular Processes > Cell motility

Genes:
- rpoD (LPB404_04435): RNA polymerase primary sigma factor [K03086]
